AGORA2 Parascardovia denticolens F0305: Fructose and mannose metabolism
Organism: Parascardovia denticolens F0305
6 reactions and 7 genes.
Reactions are grouped by the subsystem they have in other AGORA2 strains.

reaction | equation | compartment | EC | gene rule | PMID
FBA2: D-Fructose 1-Phosphate D-Glyceraldehyde-3-Phosphate-Lyase | D-Fructose 1-phosphate <-> Dihydroxyacetone phosphate + D-Glyceraldehyde | cytoplasm | 4.1.2.13 | HMPREF9017_RS00025 | -
HEX7: Hexokinase (D-Fructose:ATP) | ATP + D-Fructose -> ADP + D-Fructose 6-phosphate + proton | cytoplasm | 2.7.1.1, 2.7.1.4 | HMPREF9017_RS04855 or HMPREF9017_RS04995 | -
F6PE4PL: D-Fructose-6-phosphate D-erythrose-4-phosphate-lyase | D-Fructose 6-phosphate + hydrogenphosphate -> Acetyl phosphate + D-Erythrose 4-phosphate + Water | cytoplasm | 4.1.2.22 | HMPREF9017_RS03595 | -
MAN6PI: Mannose-6-Phosphate Isomerase | D-Mannose 6-phosphate <-> D-Fructose 6-phosphate | cytoplasm | 5.3.1.8 | HMPREF9017_RS02490 | -
MAN1PT2: Mannose-1-Phosphate Guanylyltransferase (GDP) | GDP + proton + D-Mannose 1-phosphate -> GDP-alpha-D-mannose(2-) + hydrogenphosphate | cytoplasm | 2.7.7.22 | HMPREF9017_RS05935 | -
MANA4: Alpha-galactosidase (EC 3.2.1.22) | Water + mannotriose (beta-1,4) <-> D-Galactose + Melibiose | cytoplasm | 3.2.1.22 | HMPREF9017_RS00740 | -

Genes: HMPREF9017_RS03595, HMPREF9017_RS00025, HMPREF9017_RS04855, HMPREF9017_RS04995, HMPREF9017_RS05935, HMPREF9017_RS02490, HMPREF9017_RS00740